Organism: Sphingomonas horti. Proteins placed by automatic annotation (unreviewed entries).

Other members. Genes: acpP (GON01_04480, A0A6I4IYG9)

Pathway: KDO(2)-lipid A biosynthesis (glycolipid biosynthesis) in Sphingomonas horti.
